Nutrient uptake > nitrogen assimilation > ammonium assimilation > glutamine synthetase activities > plastidial glutamine synthetase (GLN2)
Oryza sativa ssp. indica, MapMan bin assignment (PLAZA 5.0)

Identifier: 25.1.4.1.2
Parent bin: Nutrient uptake > nitrogen assimilation > ammonium assimilation > glutamine synthetase activities

Genes assigned to this bin (1):
- OsR498G0409423800.01
